One subsystem of EMBL GEMs Mastigocladus laminosus UU774, a genome-scale metabolic model of Mastigocladus laminosus UU774: 44 reactions and 13 genes.
The model file names no subsystems; reactions are grouped by the subsystem or pathway that their identifiers have in BiGG, VMH, KEGG or MetaCyc, so a group may be only a fragment of its pathway.

1. Acyl-CoA dehydrogenase (butanoyl-CoA), EC 1.3.99.3
   Butanoyl-CoA + FAD <=> Crotonoyl-CoA + FADH2  (cytosol)
   Genes: WP_072046884.1

2. 3-hydroxyacyl-CoA dehydratase (3-hydroxybutanoyl-CoA), EC 4.2.1.55
   (S)-3-Hydroxybutanoyl-CoA <=> Crotonoyl-CoA + H2O  (cytosol)
   Genes: WP_044449287.1 or WP_072047077.1

3. Acyl-CoA dehydrogenase (hexanoyl-CoA), EC 1.3.99.3
   FAD + Hexanoyl-CoA (n-C6:0CoA) <=> FADH2 + Trans-Hex-2-enoyl-CoA  (cytosol)
   Genes: WP_072046884.1

4. 3-hydroxyacyl-CoA dehydratase (3-hydroxyhexanoyl-CoA), EC 4.2.1.74
   (S)-3-Hydroxyhexanoyl-CoA <=> H2O + Trans-Hex-2-enoyl-CoA  (cytosol)
   Genes: WP_044449287.1

5. Acyl-CoA dehydrogenase (octanoyl-CoA), EC 1.3.99.3
   FAD + Octanoyl-CoA (n-C8:0CoA) <=> FADH2 + Trans-Oct-2-enoyl-CoA  (cytosol)
   Genes: WP_072046884.1

6. 3-hydroxyacyl-CoA dehydratase (3-hydroxyoctanoyl-CoA), EC 4.2.1.74
   (S)-3-Hydroxyoctanoyl-CoA <=> H2O + Trans-Oct-2-enoyl-CoA  (cytosol)
   Genes: WP_044449287.1

7. Acyl-CoA dehydrogenase (decanoyl-CoA), EC 1.3.99.3
   Decanoyl-CoA (n-C10:0CoA) + FAD <=> Trans-Dec-2-enoyl-CoA + FADH2  (cytosol)
   Genes: WP_072046884.1

8. 3-hydroxyacyl-CoA dehydratase (3-hydroxydecanoyl-CoA), EC 4.2.1.74
   (S)-3-Hydroxydecanoyl-CoA <=> Trans-Dec-2-enoyl-CoA + H2O  (cytosol)
   Genes: WP_044449287.1

9. Acyl-CoA dehydrogenase (dodecanoyl-CoA), EC 1.3.99.3
   Dodecanoyl-CoA (n-C12:0CoA) + FAD => Trans-Dodec-2-enoyl-CoA + FADH2  (cytosol)
   Genes: WP_072046884.1

10. 3-hydroxyacyl-CoA dehydratase (3-hydroxydodecanoyl-CoA), EC 4.2.1.74
   (S)-3-Hydroxydodecanoyl-CoA <=> Trans-Dodec-2-enoyl-CoA + H2O  (cytosol)
   Genes: WP_044449287.1

11. Acyl-CoA dehydrogenase (tetradecanoyl-CoA), EC 1.3.99.3
   FAD + Tetradecanoyl-CoA (n-C14:0CoA) <=> FADH2 + Trans-Tetradec-2-enoyl-CoA  (cytosol)
   Genes: WP_072046884.1

12. 3-cis-2-trans-enoyl-CoA isomerase, EC 5.3.3.8
   Tetradecenoyl-CoA (n-C14:1CoA) <=> Trans-Tetradec-2-enoyl-CoA  (cytosol)
   Genes: WP_017312155.1

13. 3-hydroxyacyl-CoA dehydratase (3-hydroxytetradecanoyl-CoA), EC 4.2.1.74
   (S)-3-Hydroxytetradecanoyl-CoA <=> H2O + Trans-Tetradec-2-enoyl-CoA  (cytosol)
   Genes: WP_044449287.1

14. Acyl-CoA dehydrogenase (octadecanoyl-CoA)
   FAD + Stearoyl-CoA (n-C18:0CoA) <=> FADH2 + Trans-Octadec-2-enoyl-CoA  (cytosol)
   Genes: WP_072046884.1

15. 3-cis-2-trans-enoyl-CoA isomerase, EC 5.3.3.8
   Octadecenoyl-CoA (n-C18:1CoA) <=> Trans-Octadec-2-enoyl-CoA  (cytosol)
   Genes: WP_017312155.1

16. 3-hydroxyacyl-CoA dehydratase (3-hydroxyoctadecanoyl-CoA), EC 4.2.1.134
   (S)-3-Hydroxyoctadecanoyl-CoA <=> H2O + Trans-Octadec-2-enoyl-CoA  (cytosol)

17. 3-cis-2-trans-enoyl-CoA isomerase, EC 5.3.3.8
   Hexadecenoyl-CoA (n-C16:1CoA) <=> Trans-Hexadec-2-enoyl-CoA  (cytosol)
   Genes: WP_017312155.1

18. Acyl-CoA dehydrogenase (hexadecanoyl-CoA), EC 1.3.99.3
   FAD + Palmitoyl-CoA (n-C16:0CoA) <=> FADH2 + Trans-Hexadec-2-enoyl-CoA  (cytosol)
   Genes: WP_072046884.1

19. 3-hydroxyacyl-CoA dehydratase (3-hydroxyhexadecanoyl-CoA), EC 4.2.1.74
   (S)-3-Hydroxyhexadecanoyl-CoA <=> H2O + Trans-Hexadec-2-enoyl-CoA  (cytosol)
   Genes: WP_044449287.1

20. Acetyl-CoA C-acetyltransferase, EC 2.3.1.9
   2 Acetyl-CoA <=> Acetoacetyl-CoA + CoA  (cytosol)
   Genes: WP_072046968.1

21. 3-hydroxyacyl-CoA dehydrogenase (acetoacetyl-CoA), EC 1.1.1.35
   Acetoacetyl-CoA + H+ + NADH <=> (S)-3-Hydroxybutanoyl-CoA + NAD+  (cytosol)
   Genes: WP_017307789.1

22. 3-hydroxyacyl-CoA dehydrogenase (acetoacetyl-CoA), EC 1.1.1.35
   (S)-3-Hydroxybutanoyl-CoA + NAD+ => Acetoacetyl-CoA + H+ + NADH  (cytosol)
   Genes: WP_017312155.1 or WP_072046913.1 or WP_072047077.1

23. 3-ketoacyl-CoA thiolase, EC 2.3.1.9
   Acetoacetyl-CoA + CoA => 2 Acetyl-CoA  (cytosol)
   Genes: WP_072047119.1

24. Acetyl-CoA acyltransferase (hexadecanoyl-CoA), (r)
   3-Oxooctadecanoyl-CoA + CoA <=> Acetyl-CoA + Palmitoyl-CoA (n-C16:0CoA)  (cytosol)

25. Acetyl-CoA carboxylase, EC 6.4.1.2
   Acetyl-CoA + ATP + Bicarbonate => ADP + H+ + Malonyl-CoA + Phosphate  (cytosol)

26. Malonyl-CoA-ACP transacylase, EC 2.3.1.86
   Acyl carrier protein + Malonyl-CoA <=> CoA + Malonyl-[acyl-carrier protein]  (cytosol)
   Genes: WP_044450034.1

27. Beta-ketoacyl-ACP synthase, EC 2.3.1.86
   Acetyl-ACP + H+ + Malonyl-[acyl-carrier protein] => Acyl carrier protein + Acetoacetyl-ACP + CO2  (cytosol)
   Genes: WP_017309779.1 or WP_017311150.1 or WP_044450094.1

28. Acetyl-CoA ACP transacylase, EC 2.3.1.86
   Acyl carrier protein + Acetyl-CoA <=> Acetyl-ACP + CoA  (cytosol)
   Genes: WP_017309779.1 or WP_017311150.1 or WP_044447867.1

29. Beta-ketoacyl-ACP synthase (2), EC 2.3.1.180
   Acetyl-CoA + H+ + Malonyl-[acyl-carrier protein] => Acetoacetyl-ACP + CO2 + CoA  (cytosol)
   Genes: WP_017309779.1 or WP_017311150.1 or WP_044447867.1

30. Malonyl-ACP decarboxylase, EC 4.1.1.87
   H+ + Malonyl-[acyl-carrier protein] => Acetyl-ACP + CO2  (cytosol)
   Genes: WP_017309779.1 or WP_017311150.1

31. 3-hydroxyacyl-CoA dehydrogenase (3-oxohexanoyl-CoA), EC 1.1.1.35
   3-Oxohexanoyl-CoA + H+ + NADH <=> (S)-3-Hydroxyhexanoyl-CoA + NAD+  (cytosol)
   Genes: WP_017307789.1

32. 3-hydroxyacyl-CoA dehydrogenase (3-oxohexanoyl-CoA), EC 1.1.1.35
   (S)-3-Hydroxyhexanoyl-CoA + NAD+ => 3-Oxohexanoyl-CoA + H+ + NADH  (cytosol)
   Genes: WP_017312155.1 or WP_072046913.1

33. 3-hydroxyacyl-CoA dehydrogenase (3-oxooctanoyl-CoA), EC 1.1.1.35
   3-Oxooctanoyl-CoA + H+ + NADH <=> (S)-3-Hydroxyoctanoyl-CoA + NAD+  (cytosol)
   Genes: WP_017307789.1

34. 3-hydroxyacyl-CoA dehydrogenase (3-oxooctanoyl-CoA), EC 1.1.1.35
   (S)-3-Hydroxyoctanoyl-CoA + NAD+ => 3-Oxooctanoyl-CoA + H+ + NADH  (cytosol)
   Genes: WP_017312155.1 or WP_072046913.1

35. 3-hydroxyacyl-CoA dehydrogenase (3-oxodecanoyl-CoA), EC 1.1.1.35
   3-Oxodecanoyl-CoA + H+ + NADH <=> (S)-3-Hydroxydecanoyl-CoA + NAD+  (cytosol)
   Genes: WP_017307789.1

36. 3-hydroxyacyl-CoA dehydrogenase (3-oxodecanoyl-CoA), EC 1.1.1.35
   (S)-3-Hydroxydecanoyl-CoA + NAD+ => 3-Oxodecanoyl-CoA + H+ + NADH  (cytosol)
   Genes: WP_017312155.1 or WP_072046913.1

37. 3-hydroxyacyl-CoA dehydrogenase (3-oxododecanoyl-CoA), EC 1.1.1.35
   3-Oxododecanoyl-CoA + H+ + NADH <=> (S)-3-Hydroxydodecanoyl-CoA + NAD+  (cytosol)
   Genes: WP_017307789.1

38. 3-hydroxyacyl-CoA dehydrogenase (3-oxododecanoyl-CoA), EC 1.1.1.35
   (S)-3-Hydroxydodecanoyl-CoA + NAD+ => 3-Oxododecanoyl-CoA + H+ + NADH  (cytosol)
   Genes: WP_017312155.1 or WP_072046913.1

39. 3-hydroxyacyl-CoA dehydrogenase (3-oxotetradecanoyl-CoA), EC 1.1.1.35
   3-Oxotetradecanoyl-CoA + H+ + NADH <=> (S)-3-Hydroxytetradecanoyl-CoA + NAD+  (cytosol)
   Genes: WP_017307789.1

40. 3-hydroxyacyl-CoA dehydrogenase (3-oxotetradecanoyl-CoA), EC 1.1.1.35
   (S)-3-Hydroxytetradecanoyl-CoA + NAD+ => 3-Oxotetradecanoyl-CoA + H+ + NADH  (cytosol)
   Genes: WP_017312155.1 or WP_072046913.1

41. 3-hydroxyacyl-CoA dehydrogenase (3-oxohexadecanoyl-CoA), EC 1.1.1.35
   3-Oxohexadecanoyl-CoA + H+ + NADH <=> (S)-3-Hydroxyhexadecanoyl-CoA + NAD+  (cytosol)
   Genes: WP_017307789.1

42. 3-hydroxyacyl-CoA dehydrogenase (3-oxohexadecanoyl-CoA), EC 1.1.1.35
   (S)-3-Hydroxyhexadecanoyl-CoA + NAD+ => 3-Oxohexadecanoyl-CoA + H+ + NADH  (cytosol)
   Genes: WP_017312155.1 or WP_072046913.1

43. 3-hydroxyacyl-CoA dehydrogenase (3-oxooctadecanoyl-CoA), peroxisomal, EC 1.1.1.35
   3-Oxooctadecanoyl-CoA + H+ + NADH <=> (S)-3-Hydroxyoctadecanoyl-CoA + NAD+  (cytosol)
   Genes: WP_017307789.1

44. 3-hydroxyacyl-CoA dehydrogenase (3-oxooctadecanoyl-CoA), EC 1.1.1.35
   (S)-3-Hydroxyoctadecanoyl-CoA + NAD+ => 3-Oxooctadecanoyl-CoA + H+ + NADH  (cytosol)
   Genes: WP_017312155.1

Genes: WP_072046968.1, WP_072046884.1, WP_017309779.1, WP_017311150.1, WP_044447867.1, WP_017312155.1, WP_044449287.1, WP_072047077.1, WP_017307789.1, WP_072046913.1, WP_044450094.1, WP_072047119.1, WP_044450034.1

Subsystem: Membrane Lipid Metabolism